Pathway: Ascorbate and aldarate metabolism - Tripterygium wilfordii (thunder duke vine)
KEGG pathway twl00053
Organism: Tripterygium wilfordii (thunder duke vine) (Eukaryotes > Plants > Eudicots > Bittersweet family)
The steps and any description are KEGG's general ones. This genome's genes are matched to them by orthology.
Class: Metabolism > Carbohydrate metabolism

UDP-GlcA biosynthesis, myo-inositol => GlcA => UDP-GlcA (module M00994, complete in this genome)
1. myo-Inositol => D-Glucuronate. myo-Inositol + Oxygen <=> D-Glucuronate + H2O (R01184, EC 1.13.99.1). Catalysed by inositol oxygenase: 119995194.
2. D-Glucuronate <=> D-Glucuronate 1-phosphate. Reaction R01476. No gene is listed for this step.
3. D-Glucuronate 1-phosphate => UDP-glucuronate. UTP + D-Glucuronate 1-phosphate <=> Diphosphate + UDP-glucuronate (R01381, EC 2.7.7.64). Catalysed by UDP-sugar pyrophosphorylase: 119996987.

Ascorbate biosynthesis, plants, fructose-6P => ascorbate (module M00114, partly present)
1. D-Fructose 6-phosphate => D-Mannose 6-phosphate. D-Mannose 6-phosphate <=> D-Fructose 6-phosphate (R00772, EC 5.3.1.8). Catalysed by mannose-6-phosphate isomerase: 119987451, 119998687.
2. D-Mannose 6-phosphate <=> D-Mannose 1-phosphate (R01818, EC 5.4.2.8). Catalysed by phosphomannomutase: 119982004, 119982005, 119982886, 119983315.
3. D-Mannose 1-phosphate => GDP-mannose. GTP + D-Mannose 1-phosphate <=> Diphosphate + GDP-mannose (R00885, EC 2.7.7.13). Catalysed by mannose-1-phosphate guanylyltransferase: 119981273, 119989698, 119995072, 119999522, 120009197, 120017216.
4. GDP-mannose <=> GDP-L-galactose (R00889, EC 5.1.3.18). Catalysed by GDP-D-mannose 3', 5'-epimerase: 120010204.
5. GDP-L-galactose => beta-L-Galactose 1-phosphate. GDP-L-galactose + D-Mannose 1-phosphate <=> beta-L-Galactose 1-phosphate + GDP-mannose (R07678, EC 2.7.7.69). Catalysed by GDP-L-galactose phosphorylase: 119985975, 119985996, 119989022.
6. beta-L-Galactose 1-phosphate => L-Galactose. beta-L-Galactose 1-phosphate + H2O <=> L-Galactose + Orthophosphate (R07674, EC 3.1.3.93). Catalysed by inositol-phosphate phosphatase / L-galactose 1-phosphate phosphatase: 119988414, 120005194, 120005195; inositol-phosphate phosphatase / L-galactose 1-phosphate phosphatase / histidinol-phosphatase: 119990867, 119997809.
7. L-Galactose => L-Galactono-1,4-lactone. L-Galactose + NAD+ <=> L-Galactono-1,4-lactone + NADH + H+ (R07675, EC 1.1.1.316). Catalysed by L-galactose dehydrogenase: 120004024.
8. L-Galactono-1,4-lactone => Ascorbate. Reaction R00640. No gene is listed for this step.

Further reactions
D-Glucuronate <=> L-Gulonate. L-Gulonate + NADP+ <=> D-Glucuronate + NADPH + H+ (R01481, EC 1.1.1.2). Catalysed by alcohol dehydrogenase (NADP+): 119985623, 120011896, 120012954, 120013273, 120013274.
L-Gulono-1,4-lactone => L-xylo-Hexulonolactone. L-Gulono-1,4-lactone + Oxygen <=> L-xylo-Hexulonolactone + Hydrogen peroxide (R03184, EC 1.1.3.8). Catalysed by L-gulonolactone oxidase: 119996183.
UDP-glucuronate <=> UDP-D-galacturonate (R01385, EC 5.1.3.6). Catalysed by UDP-glucuronate 4-epimerase: 119986572, 119993263, 120000877.
D-Glucuronolactone <=> D-Glucarate. D-Glucuronolactone + NAD+ + 2 H2O <=> D-Glucarate + NADH + H+ (R02957, EC 1.2.1.3). Catalysed by aldehyde dehydrogenase (NAD+): 119994633, 119997415, 119999292, 120001825, 120015868, 120016818, 120017045, 120017105; aldehyde dehydrogenase family 7 member A1: 119984486.
2,5-Dioxopentanoate <=> 2-Oxoglutarate. 2,5-Dioxopentanoate + NADP+ + H2O <=> 2-Oxoglutarate + NADPH + H+ (R00264, EC 1.2.1.3). Catalysed by aldehyde dehydrogenase (NAD+): 119994633, 119997415, 119999292, 120001825, 120015868, 120016818, 120017045, 120017105.
Dehydroascorbate <=> Ascorbate. Dehydroascorbate + 2 Glutathione <=> Glutathione disulfide + Ascorbate (R01108, EC 1.8.5.1). Catalysed by glutathione dehydrogenase/transferase: 119980794, 119989506, 119989527, 120012094.
Ascorbate => Monodehydroascorbate. 2 Ascorbate + Hydrogen peroxide <=> 2 Monodehydroascorbate + 2 H2O (R09540, EC 1.11.1.11). Catalysed by L-ascorbate peroxidase: 119979903, 119989178, 119993665, 119996455, 119997328, 120002798, 120013531, 120015397.
GDP-mannose <=> GDP-L-gulose (R07672, EC 5.1.3.18). Catalysed by GDP-D-mannose 3', 5'-epimerase: 120010204.
GDP-L-gulose <=> GDP-L-galactose (R07673, EC 5.1.3.-). Catalysed by GDP-D-mannose 3', 5'-epimerase: 120010204.
L-Galactonate <=> D-Galacturonate. L-Galactonate + NADP+ <=> D-Galacturonate + NADPH + H+ (R07676, EC 1.1.1.365). Catalysed by D-galacturonate reductase: 120013951.

Modules complete in this genome
UDP-GlcA/GalA biosynthesis, UDP-Glc => UDP-GlcA => UDP-GalA (M00999)
UDP-GlcA biosynthesis, myo-inositol => GlcA => UDP-GlcA (M00994)
